Pathway: MAPK signaling pathway - Pteropus vampyrus (large flying fox)
KEGG pathway pvp04010
Organism: Pteropus vampyrus (large flying fox) (Eukaryotes > Animals > Mammals > Chiroptera)
Projected from a reference pathway through KEGG orthologs, so not all of it need apply to this organism.
Class: Environmental Information Processing > Signal transduction

The mitogen-activated protein kinase (MAPK) cascade is a highly conserved module that is involved in various cellular functions, including cell proliferation, differentiation and migration. Mammals express at least four distinctly regulated groups of MAPKs, extracellular signal-related kinases (ERK)-1/2, Jun amino-terminal kinases (JNK1/2/3), p38 proteins (p38alpha/beta/gamma/delta) and ERK5, that are activated by specific MAPKKs: MEK1/2 for ERK1/2, MKK3/6 for the p38, MKK4/7 (JNKK1/2) for the JNKs, and MEK5 for ERK5. Each MAPKK, however, can be activated by more than one MAPKKK, increasing the complexity and diversity of MAPK signalling. Presumably each MAPKKK confers responsiveness to distinct stimuli. For example, activation of ERK1/2 by growth factors depends on the MAPKKK c-Raf, but other MAPKKKs may activate ERK1/2 in response to pro-inflammatory stimuli.

Interactions and regulation (reference wiring, genes placed by orthology):
  Key: -> activation, -| inhibition, => induced expression, =| repressed expression, --- binding, -+- dissociation, ..> indirect effect, -/- lost interaction, ... state change.
  3',5'-Cyclic AMP -> RAPGEF2; PRKACB/PRKACA
  RAPGEF2 -> HRAS group (HRAS, KRAS, NRAS, RRAS, RRAS2, 105308953 [MRAS])
  HRAS group -> BRAF; RAF1; ARAF
  HRAS group is linked to MAP3K1 (relation type not given)
  ARAF -> MAP2K1; MAP2K2 (phosphorylation)
  MAP2K2 phosphorylates MAPK1/MAPK3
  MAPK1/MAPK3 --- LAMTOR3
  MAPK1/MAPK3 phosphorylates MAPT, STMN1, PLA2G4D group (PLA2G4D, PLA2G4F, PLA2G4B, PLA2G4E, PLA2G4A), MKNK1/MKNK2, RPS6KA1 group (RPS6KA1, RPS6KA6, RPS6KA3, 105307369 [RPS6KA]), ELK1, ELK4 and the complex of MYC + MAX
  LAMTOR3 --- MAP2K1; MAP2K2
  MAP2K1 phosphorylates MAPK1/MAPK3
  RPS6KA1 group phosphorylates ATF4
  MKNK1/MKNK2 phosphorylates ATF4
  RAF1 phosphorylates MAP2K1 and MAP2K2
  BRAF phosphorylates MAP2K1 and MAP2K2
  MAP3K1 phosphorylates CHUK/IKBKB/IKBKG, MAP2K4, MAP2K1 and MAP2K2
  CHUK/IKBKB/IKBKG ..> NFKB1 group (NFKB1, NFKB2, RELA, RELB)
  MAP2K4 --- MAPK8IP3; CRKL/CRK; FLNA; ARRB2/ARRB1
  MAP2K4 phosphorylates MAPK8/MAPK10/MAPK9
  MAPK8IP3 --- MAP3K1
  MAPK8/MAPK10/MAPK9 --- MAPK8IP3; CRKL/CRK
  MAPK8/MAPK10/MAPK9 phosphorylates JUN/FOS, ELK1 and TP53
  MAPK8/MAPK10/MAPK9 -| NFATC1; NFATC3 (phosphorylation)
  PRKACB/PRKACA phosphorylates RAP1A/RAP1B
  RAP1A/RAP1B -> BRAF
  Diacylglycerol -> PRKCA/PRKCG/105308818 [PRKCB]; PRKACB/PRKACA
  PRKCA/PRKCG/105308818 [PRKCB] phosphorylates HRAS group and RAF1
  CACNA1A group (CACNA1A, CACNA1B, CACNA1C, CACNA1D, CACNA1E, CACNA1F, CACNA1G, CACNA1H, CACNA1I, CACNA1S, CACNA2D2, CACNA2D4, CACNB1, CACNB2, CACNB3, CACNB4, CACNG1, CACNG2, CACNG3, CACNG4, CACNG5, CACNG6, CACNG7, CACNG8, 105295536 [CACNA2D1], 105304362 [CACNA2D3]) is linked to RASGRF1/RASGRF2 and RASGRP1 group (RASGRP1, RASGRP2, RASGRP3, RASGRP4) via Calcium cation
  RASGRP1 group -> HRAS group
  RASGRF1/RASGRF2 -> HRAS group
  EGF group (EGF, TGFA, EREG, AREG, FGF1, FGF7, FGF9, FGF5, FGF6, FGF20, FGF17, FGF18, FGF10, FGF22, FGF8, FGF16, FGF4, FGF21, FGF23, NGF, BDNF, NTF3, NTF4, IGF1, IGF2, PDGFA, PDGFB, PDGFC, PDGFD, CSF1, KITLG, FLT3LG, VEGFA, VEGFB, PGF, VEGFD, VEGFC, HGF, ANGPT1, ANGPT2, ANGPT4, EFNA5, EFNA1, EFNA4, EFNA3, EFNA2, GDNF, PSPN, 105309888 [FGF], 105307123 [FGF19], 105307127 [FGF19], 105301755 [NTF4], 105310803 [FLT3LG], 105311595 [NRTN]) -> ERBB2 group (ERBB2, ERBB3, ERBB4, FGFR1, FGFR2, FGFR3, FGFR4, NGFR, NTRK1, NTRK2, INSR, IGF1R, PDGFRA, PDGFRB, CSF1R, KIT, FLT3, FLT1, FLT4, KDR, MET, TEK, EPHA2, RET, 105306141 [EGFR], 105307777 [FLT1])
  GNA12/GNG12/GNG14 -> RASA2
  RASA2 -| HRAS group
  SOS1/SOS2 --- GRB2
  SOS1/SOS2 -> HRAS group
  GRB2 --- ERBB2 group
  NF1 -| HRAS group
  RASA1 -| HRAS group
  PTPRR group (PTPRR, PTPN5, PTPN7, DUSP3) -| MAPK1/MAPK3 (dephosphorylation)
  DUSP1 group (DUSP1, DUSP5, DUSP7, DUSP4, DUSP16, DUSP2, DUSP8, DUSP6, DUSP9, DUSP10) -| MAPK1/MAPK3 (dephosphorylation)
  HSPA8/105305304 [HSPA1_6_8] -| MAPK8/MAPK10/MAPK9
  PPP3CB group (PPP3CB, PPP3CA, PPP3CC, PPP3R1, PPP3R2) dephosphorylates NFATC1 and NFATC3
  the complex of SRF + ELK4 + ELK1 => FOS
  SRF --- ELK1; ELK4
  RAC1 group (RAC1, CDC42, RAC2, RAC3) -> MAP3K1; PAK1/PAK2
  PAK1/PAK2 phosphorylates MAP3K2/MAP3K3
  MAP4K4 phosphorylates MAP3K1
  MAP4K3 phosphorylates MAP3K1
  MAP3K9/MAP3K10 phosphorylates MAP2K7
  MAP2K7 --- MAPK8IP3
  MAP2K7 phosphorylates MAPK8/MAPK10/MAPK9
  MAP3K8 phosphorylates MAP3K14, CHUK/IKBKB/IKBKG, MAP2K1 and MAP2K2
  MAP3K14 ..> NFKB1 group
  MAP3K14 phosphorylates CHUK/IKBKB/IKBKG
  PPM1A -| MAP2K3; MAP2K6; MAP2K7; MAP2K4 (dephosphorylation)
  MAP2K6 phosphorylates MAPK14/MAPK13/105308283 [P38]
  MAPK14/MAPK13/105308283 [P38] phosphorylates ATF2, ELK1, TP53, ELK4, DDIT3, MAX, MEF2C, MAPKAPK5, MAPKAPK2/MAPKAPK3, RPS6KA5/RPS6KA4 and CDC25B
  RPS6KA5/RPS6KA4 phosphorylates ATF4
  MAPKAPK2/MAPKAPK3 phosphorylates HSPB1 and ATF4
  MAPKAPK5 phosphorylates HSPB1
  MAP2K3 phosphorylates MAPK14/MAPK13/105308283 [P38]
  MAPK8IP1/MAPK8IP2 --- MAPK8/MAPK10/MAPK9; MAP2K7; MAP3K11; MAP4K1
  MAP4K1 phosphorylates MAP3K11
  MAP3K11 --- MAPK8IP3
  MAP3K11 phosphorylates MAP2K7
  DUSP5 group (DUSP5, DUSP7, DUSP4, DUSP16, DUSP2, DUSP8, DUSP9, DUSP10) -| MAPK8/MAPK10/MAPK9; MAPK14/MAPK13/105308283 [P38] (dephosphorylation)
  MECOM -| MAPK8/MAPK10/MAPK9
  TNF -> TNFRSF1A
  TNFRSF1A is linked to TRADD (relation type not given)
  TRADD -> TRAF2
  TRADD -> CASP3 (indirect effect)
  CASP3 -> STK4/STK3; PAK1/PAK2; MAP3K1
  TRAF2 -> MAP4K2; MAP3K5; MAP3K1; TAB1
  TAB1 -> MAP3K7
  MAP3K7 phosphorylates MAP3K14, CHUK/IKBKB/IKBKG, MAP2K3, MAP2K6 and NLK
  MAP3K5 phosphorylates MAP2K3 and MAP2K6
  IL1A/IL1B -> IL1R1/IL1RAP
  IL1R1/IL1RAP -> MYD88
  MYD88 -> IRAK1/IRAK4/105310642 [IRAK1]
  IRAK1/IRAK4/105310642 [IRAK1] -> TRAF6 (indirect effect)
  TRAF6 --- TAB1
  FASLG -> FAS
  FAS -> DAXX
  DAXX -> MAP3K5
  TGFB1/TGFB2/TGFB3 -> TGFBR2/TGFBR1
  TGFBR2/TGFBR1 -> DAXX
  Lipopolysaccharide -> CD14
  CD14 ..> TAB1
  MAP3K12/MAP3K13 phosphorylates MAP2K7
  MAP3K20 phosphorylates MAP2K7
  MAP3K6 phosphorylates MAP2K3 and MAP2K6
  AKT3/AKT1/105300159 [AKT] -| MAP3K5; MAP2K4 (phosphorylation)
  PTPRR group -| MAPK8/MAPK10/MAPK9; MAPK14/MAPK13/105308283 [P38] (dephosphorylation)
  GADD45A/GADD45G/GADD45B -> MAP3K4
  MAP3K4 -> MAP2K3; MAP2K6 (phosphorylation)
  TAB2 --- TRAF6
  TAB2 -> MAP3K7
  ECSIT --- TRAF6
  TAOK3/TAOK1/TAOK2 -> MAP2K3; MAP2K6 (phosphorylation)
  PPM1B -| MAP3K7 (dephosphorylation)
  PPP5C -| MAP3K5 (dephosphorylation)
  MAP2K5 phosphorylates MAPK7
  MAPK7 phosphorylates NR4A1

Genes:
  SRF (105288466): serum response factor isoform X1 [K04378]
  VEGFA (105288488): vascular endothelial growth factor A isoform X1 [K05448]
  RASGRP1 (105288616): RAS guanyl-releasing protein 1 [K04350]
  PLA2G4D (105288668): cytosolic phospholipase A2 delta [K16342; EC 3.1.1.4]
  PLA2G4F (105288669): cytosolic phospholipase A2 zeta isoform X2 [K16342; EC 3.1.1.4]
  FGF7 (105288737): fibroblast growth factor 7 [K04358]
  PLA2G4B (105288785): cytosolic phospholipase A2 beta [K16342; EC 3.1.1.4]
  PLA2G4E (105288787): cytosolic phospholipase A2 epsilon [K16342; EC 3.1.1.4]
  PPP3CB (105288852): serine/threonine-protein phosphatase 2B catalytic subunit beta isoform isoform X1 [K04348; EC 3.1.3.16]
  MAPK8 (105288933): mitogen-activated protein kinase 8 isoform X1 [K04440; EC 2.7.11.24]
  PRKACB (105289063): cAMP-dependent protein kinase catalytic subunit beta isoform X1 [K04345; EC 2.7.11.11]
  MAPKAPK5 (105289230): MAP kinase-activated protein kinase 5 isoform X2 [K04442; EC 2.7.11.1]
  TAOK3 (105289256): serine/threonine-protein kinase TAO3 isoform X1 [K04429; EC 2.7.11.1]
  CRKL (105289311): crk-like protein [K04438]
  MAPK1 (105289326): mitogen-activated protein kinase 1 isoform X2 [K04371; EC 2.7.11.24]
  TAB2 (105289440): TGF-beta-activated kinase 1 and MAP3K7-binding protein 2 isoform X1 [K04404]
  MAP3K5 (105289473): mitogen-activated protein kinase kinase kinase 5 [K04426; EC 2.7.11.25]
  MAPK10 (105289628): mitogen-activated protein kinase 10 [K04440; EC 2.7.11.24]
  MAPK8IP1 (105290007): C-Jun-amino-terminal kinase-interacting protein 1 [K04434]
  TRAF6 (105290063): TNF receptor-associated factor 6 [K03175; EC 2.3.2.27]
  ATF2 (105290195): cyclic AMP-dependent transcription factor ATF-2 [K04450]
  IGF1R (105290270): insulin-like growth factor 1 receptor [K05087; EC 2.7.10.1]
  MAP3K20 (105290343): mitogen-activated protein kinase kinase kinase 20 isoform X1 [K04424; EC 2.7.11.25]
  RASA2 (105290358): ras GTPase-activating protein 2 isoform X1 [K08053]
  CDC42 (105290433): cell division control protein 42 homolog isoform X1 [K04393]
  STMN1 (105290479): stathmin [K04381]
  RPS6KA1 (105290495): ribosomal protein S6 kinase alpha-1 isoform X1 [K04373; EC 2.7.11.1]
  MAP3K6 (105290511): mitogen-activated protein kinase kinase kinase 6 isoform X1 [K04425; EC 2.7.11.25]
  ERBB4 (105291094): receptor tyrosine-protein kinase erbB-4 [K05085; EC 2.7.10.1]
  TP53 (105291226): cellular tumor antigen p53 isoform X1 [K04451]
  MAP2K4 (105291271): dual specificity mitogen-activated protein kinase kinase 4 isoform X4 [K04430; EC 2.7.12.2]
  MAPK7 (105291313): mitogen-activated protein kinase 7 isoform X1 [K04464; EC 2.7.11.24]
  FGFR2 (105291441): fibroblast growth factor receptor 2 isoform X1 [K05093; EC 2.7.10.1]
  BRAF (105291659): serine/threonine-protein kinase B-raf isoform X1 [K04365; EC 2.7.11.1]
  ARRB2 (105291748): beta-arrestin-2 isoform X1 [K04439]
  CRK (105291866): adapter molecule crk isoform X1 [K04438]
  TAOK1 (105291895): serine/threonine-protein kinase TAO1 isoform X1 [K04429; EC 2.7.11.1]
  NLK (105291932): serine/threonine-protein kinase NLK [K04468; EC 2.7.11.24]
  NF1 (105291944): neurofibromin isoform X1 [K08052]
  FGF9 (105292122): fibroblast growth factor 9 [K04358]
  FLT1 (105292131): vascular endothelial growth factor receptor 1 [K05096; EC 2.7.10.1]
  FLT3 (105292132): receptor-type tyrosine-protein kinase FLT3 [K05092; EC 2.7.10.1]
  CACNB4 (105292163): voltage-dependent L-type calcium channel subunit beta-4 [K04865]
  PDGFC (105292199): platelet-derived growth factor C isoform X1 [K05450]
  EREG (105292346): proepiregulin [K09784]
  AREG (105292347): amphiregulin [K09782]
  FGF5 (105292386): fibroblast growth factor 5 [K04358]
  TGFBR2 (105292451): TGF-beta receptor type-2 isoform X1 [K04388; EC 2.7.11.30]
  MYC (105292561): myc proto-oncogene protein [K04377]
  RPS6KA6 (105292768): ribosomal protein S6 kinase alpha-6 [K04373; EC 2.7.11.1]
  CACNA1E (105292879): LOW QUALITY PROTEIN: voltage-dependent R-type calcium channel subunit alpha-1E [K04852]
  PPM1B (105292928): protein phosphatase 1B isoform X1 [K04461; EC 3.1.3.16]
  MAP4K3 (105292946): mitogen-activated protein kinase kinase kinase kinase 3 isoform X1 [K04406; EC 2.7.11.1]
  SOS1 (105292949): son of sevenless homolog 1 isoform X1 [K03099]
  NFKB1 (105293029): nuclear factor NF-kappa-B p105 subunit isoform X1 [K02580]
  PPP3CA (105293031): serine/threonine-protein phosphatase 2B catalytic subunit alpha isoform isoform X1 [K04348; EC 3.1.3.16]
  LAMTOR3 (105293038): ragulator complex protein LAMTOR3 [K04370]
  EGF (105293045): LOW QUALITY PROTEIN: pro-epidermal growth factor [K04357]
  FAS (105293104): tumor necrosis factor receptor superfamily member 6 isoform X5 [K04390]
  KITLG (105293228): kit ligand isoform X1 [K05461]
  DUSP6 (105293229): dual specificity protein phosphatase 6 [K21946; EC 3.1.3.16, 3.1.3.48]
  FGF6 (105293259): fibroblast growth factor 6 [K04358]
  FGF23 (105293279): fibroblast growth factor 23 [K22428]
  GRB2 (105293353): growth factor receptor-bound protein 2 isoform X1 [K04364]
  FGFR4 (105293516): fibroblast growth factor receptor 4 isoform X1 [K05095; EC 2.7.10.1]
  BDNF (105293721): brain-derived neurotrophic factor isoform X1 [K04355]
  KDR (105293771): vascular endothelial growth factor receptor 2 [K05098; EC 2.7.10.1]
  KIT (105293773): mast/stem cell growth factor receptor Kit isoform X1 [K05091; EC 2.7.10.1]
  PDGFRA (105293808): platelet-derived growth factor receptor alpha [K04363; EC 2.7.10.1]
  VEGFD (105293998): vascular endothelial growth factor D [K05449]
  RPS6KA3 (105294032): ribosomal protein S6 kinase alpha-3 isoform X3 [K04373; EC 2.7.11.1]
  KRAS (105294059): GTPase KRas isoform X2 [K07827]
  EPHA2 (105294337): ephrin type-A receptor 2 [K05103; EC 2.7.10.1]
  MAP3K2 (105294444): mitogen-activated protein kinase kinase kinase 2 [K04420; EC 2.7.11.25]
  RAPGEF2 (105294479): rap guanine nucleotide exchange factor 2 isoform X2 [K08018]
  DUSP5 (105294546): dual specificity protein phosphatase 5 [K04459; EC 3.1.3.16, 3.1.3.48]
  GNA12 (105294560): guanine nucleotide-binding protein subunit alpha-12 isoform X1 [K04346]
  PDGFA (105294593): platelet-derived growth factor subunit A [K04359]
  RAC1 (105294623): LOW QUALITY PROTEIN: ras-related C3 botulinum toxin substrate 1 [K04392]
  CASP3 (105294710): caspase-3 [K02187; EC 3.4.22.56]
  CACNB2 (105294917): voltage-dependent L-type calcium channel subunit beta-2 isoform X1 [K04863]
  PLA2G4A (105295052): cytosolic phospholipase A2 [K16342; EC 3.1.1.4]
  DUSP7 (105295122): LOW QUALITY PROTEIN: dual specificity protein phosphatase 7 [K04459; EC 3.1.3.16, 3.1.3.48]
  MAPKAPK3 (105295137): MAP kinase-activated protein kinase 3 isoform X1 [K04444; EC 2.7.11.1]
  CACNA2D2 (105295184): voltage-dependent calcium channel subunit alpha-2/delta-2 [K04859]
  CACNA1G (105295395): voltage-dependent T-type calcium channel subunit alpha-1G isoform X7 [K04854]
  NGFR (105295432): tumor necrosis factor receptor superfamily member 16 [K02583]
  EFNA5 (105295466): ephrin-A5 isoform X1 [K05462]
  HGF (105295521): hepatocyte growth factor isoform X1 [K05460]
  105295536: voltage-dependent calcium channel alpha-2/delta-1 [K04858]
  FGF20 (105295548): fibroblast growth factor 20 [K04358]
  MYD88 (105295639): myeloid differentiation primary response protein MyD88 [K04729]
  TGFA (105295757): protransforming growth factor alpha isoform X1 [K08774]
  PPP3R1 (105295781): calcineurin subunit B type 1 [K06268]
  GNG12 (105295886): guanine nucleotide-binding protein G(I)/G(S)/G(O) subunit gamma-12 [K04347]
  GADD45A (105295887): growth arrest and DNA damage-inducible protein GADD45 alpha [K04402]
  TNFRSF1A (105295979): tumor necrosis factor receptor superfamily member 1A [K03158]
  NTF3 (105295984): neurotrophin-3 [K04356]
  TGFB2 (105296163): transforming growth factor beta-2 isoform X1 [K13376]
  TGFBR1 (105296245): TGF-beta receptor type-1 isoform X1 [K04674; EC 2.7.11.30]
  PPP3R2 (105296266): calcineurin subunit B type 2 [K06268]
  EFNA1 (105296373): ephrin-A1 [K05462]
  EFNA4 (105296374): ephrin-A4 [K05462]
  NTRK1 (105296416): high affinity nerve growth factor receptor [K03176; EC 2.7.10.1]
  EFNA3 (105296443): ephrin-A3 [K05462]
  NGF (105296475): beta-nerve growth factor isoform X2 [K02582]
  PPP3CC (105296533): serine/threonine-protein phosphatase 2B catalytic subunit gamma isoform isoform X1 [K04348; EC 3.1.3.16]
  FGF17 (105296547): fibroblast growth factor 17 isoform X1 [K04358]
  NRAS (105296550): GTPase NRas isoform X1 [K07828]
  RAP1A (105296884): ras-related protein Rap-1A [K04353]
  PTPN7 (105296910): LOW QUALITY PROTEIN: tyrosine-protein phosphatase non-receptor type 7 [K18019; EC 3.1.3.48]
  CACNA1S (105296936): voltage-dependent L-type calcium channel subunit alpha-1S [K04857]
  MAP3K7 (105297002): mitogen-activated protein kinase kinase kinase 7 [K04427; EC 2.7.11.25]
  FGF1 (105297044): fibroblast growth factor 1 isoform X1 [K18496]
  CSF1 (105297143): macrophage colony-stimulating factor 1 isoform X1 [K05453]
  MKNK1 (105297153): MAP kinase-interacting serine/threonine-protein kinase 1 [K04372; EC 2.7.11.1]
  CACNA1C (105297298): voltage-dependent L-type calcium channel subunit alpha-1C [K04850]
  CACNA2D4 (105297299): voltage-dependent calcium channel subunit alpha-2/delta-4 [K04861]
  PPP5C (105297326): serine/threonine-protein phosphatase 5 [K04460; EC 3.1.3.16]
  RELB (105297418): transcription factor RelB [K09253]
  PDGFD (105297442): platelet-derived growth factor D isoform X1 [K05450]
  IRAK4 (105297485): interleukin-1 receptor-associated kinase 4 isoform X1 [K04733; EC 2.7.11.1]
  CACNB3 (105297519): voltage-dependent L-type calcium channel subunit beta-3 isoform X1 [K04864]
  PAK1 (105297614): serine/threonine-protein kinase PAK 1 [K04409; EC 2.7.11.1]
  ARRB1 (105297636): beta-arrestin-1 isoform X2 [K04439]
  PRKCA (105297702): protein kinase C alpha type isoform X1 [K02677; EC 2.7.11.13]
  MAP3K3 (105297731): mitogen-activated protein kinase kinase kinase 3 isoform X3 [K04421; EC 2.7.11.25]
  CACNG5 (105297752): voltage-dependent calcium channel gamma-5 subunit [K04870]
  CACNG4 (105297753): voltage-dependent calcium channel gamma-4 subunit [K04869]
  CACNG1 (105297754): voltage-dependent calcium channel gamma-1 subunit [K04866]
  RPS6KA4 (105297857): ribosomal protein S6 kinase alpha-4 isoform X1 [K16510; EC 2.7.11.1]
  MAP4K2 (105297860): mitogen-activated protein kinase kinase kinase kinase 2 isoform X1 [K04414; EC 2.7.11.1]
  MAP3K11 (105297902): mitogen-activated protein kinase kinase kinase 11 isoform X1 [K04419; EC 2.7.11.25]
  VEGFB (105297988): vascular endothelial growth factor B [K16858]
  RASGRP2 (105297993): RAS guanyl-releasing protein 2 [K12361]
  RELA (105297999): transcription factor p65 [K04735]
  ATF4 (105298070): cyclic AMP-dependent transcription factor ATF-4 [K04374]
  TAB1 (105298074): TGF-beta-activated kinase 1 and MAP3K7-binding protein 1 [K04403]
  PDGFB (105298078): platelet-derived growth factor subunit B isoform X1 [K17386]
  CACNA1I (105298101): voltage-dependent T-type calcium channel subunit alpha-1I [K04856]
  STK4 (105298222): serine/threonine-protein kinase 4 isoform X1 [K04411]
  ANGPT1 (105298291): angiopoietin-1 isoform X1 [K05465]
  MAP3K8 (105298317): mitogen-activated protein kinase kinase kinase 8 [K04415; EC 2.7.11.25]
  CDC25B (105298511): M-phase inducer phosphatase 2 isoform X1 [K05866; EC 3.1.3.48]
  CACNA1B (105298593): voltage-dependent N-type calcium channel subunit alpha-1B [K04849]
  TRAF2 (105298613): TNF receptor-associated factor 2 [K03173; EC 2.3.2.27]
  AKT3 (105298702): RAC-gamma serine/threonine-protein kinase isoform X1 [K04456; EC 2.7.11.1]
  MAP4K4 (105298724): mitogen-activated protein kinase kinase kinase kinase 4 isoform X2 [K04407; EC 2.7.11.1]
  IL1R1 (105298727): interleukin-1 receptor type 1 isoform X1 [K04386]
  MAP2K6 (105298936): dual specificity mitogen-activated protein kinase kinase 6 [K04433; EC 2.7.12.2]
  RAF1 (105299021): RAF proto-oncogene serine/threonine-protein kinase isoform X1 [K04366; EC 2.7.11.1]
  GDNF (105299104): glial cell line-derived neurotrophic factor isoform X1 [K05452]
  TGFB3 (105299206): transforming growth factor beta-3 [K13377]
  FOS (105299213): proto-oncogene c-Fos [K04379]
  PGF (105299223): placenta growth factor isoform X1 [K16859]
  DUSP1 (105299303): dual specificity protein phosphatase 1 [K21278; EC 3.1.3.16, 3.1.3.48]
  FGF18 (105299317): fibroblast growth factor 18 [K04358]
  MAP3K1 (105299360): mitogen-activated protein kinase kinase kinase 1 isoform X1 [K04416; EC 2.7.11.25]
  CSF1R (105299435): macrophage colony-stimulating factor 1 receptor [K05090; EC 2.7.10.1]
  PDGFRB (105299436): platelet-derived growth factor receptor beta isoform X1 [K05089; EC 2.7.10.1]
  IGF2 (105299512): insulin-like growth factor II [K13769]
  VEGFC (105299636): vascular endothelial growth factor C [K05449]
  HSPB1 (105299697): heat shock protein beta-1 [K04455]
  FASLG (105299797): tumor necrosis factor ligand superfamily member 6 [K04389]
  DUSP4 (105299853): dual specificity protein phosphatase 4 [K04459; EC 3.1.3.16, 3.1.3.48]
  MAPK9 (105299978): mitogen-activated protein kinase 9 isoform X1 [K04440; EC 2.7.11.24]
  FLT4 (105300011): vascular endothelial growth factor receptor 3 [K05097; EC 2.7.10.1]
  NTRK2 (105300054): BDNF/NT-3 growth factors receptor [K04360; EC 2.7.10.1]
  RASGRP3 (105300076): ras guanyl-releasing protein 3 [K12362]
  105300159: RAC-beta serine/threonine-protein kinase isoform X2 [K04456; EC 2.7.11.1]
  MAP4K1 (105300187): mitogen-activated protein kinase kinase kinase kinase 1 isoform X3 [K04408; EC 2.7.11.1]
  RASGRP4 (105300188): RAS guanyl-releasing protein 4 [K12363]
  MAP3K10 (105300213): LOW QUALITY PROTEIN: mitogen-activated protein kinase kinase kinase 10 [K04418; EC 2.7.11.25]
  GADD45G (105300252): growth arrest and DNA damage-inducible protein GADD45 gamma [K04402]
  MET (105300269): hepatocyte growth factor receptor isoform X1 [K05099; EC 2.7.10.1]
  FGFR1 (105300315): fibroblast growth factor receptor 1 isoform X1 [K04362; EC 2.7.10.1]
  GADD45B (105300424): growth arrest and DNA damage-inducible protein GADD45 beta [K04402]
  MKNK2 (105300455): MAP kinase-interacting serine/threonine-protein kinase 2 [K04372; EC 2.7.11.1]
  STK3 (105300612): serine/threonine-protein kinase 3 isoform X1 [K04412]
  ELK4 (105300663): ETS domain-containing protein Elk-4 [K04376]
  RPS6KA5 (105300805): ribosomal protein S6 kinase alpha-5 [K04445; EC 2.7.11.1]
  DAXX (105300991): death domain-associated protein 6 [K02308]
  IKBKB (105301022): inhibitor of nuclear factor kappa-B kinase subunit beta [K07209; EC 2.7.11.10]
  MAPK14 (105301035): mitogen-activated protein kinase 14 isoform X1 [K04441; EC 2.7.11.24]
  MAPK13 (105301036): mitogen-activated protein kinase 13 [K04441; EC 2.7.11.24]
  PSPN (105301078): persephin [K25416]
  RAC3 (105301137): ras-related C3 botulinum toxin substrate 3 [K07861]
  FGF10 (105301286): fibroblast growth factor 10 [K04358]
  RRAS2 (105301479): ras-related protein R-Ras2 [K07830]
  PTPRR (105301546): receptor-type tyrosine-protein phosphatase R isoform X1 [K04458; EC 3.1.3.48]
  RASGRF1 (105301643): ras-specific guanine nucleotide-releasing factor 1 [K04349]
  DUSP10 (105301688): dual specificity protein phosphatase 10 [K20216; EC 3.1.3.16, 3.1.3.48]
  RRAS (105301735): ras-related protein R-Ras [K07829]
  FLT3LG (105301742): fms-related tyrosine kinase 3 ligand isoform X1 [K05454]
  105301755: neurotrophin 4 [K12457]
  NTF4 (105301756): neurotrophin-4 [K12457]
  FGF21 (105301799): fibroblast growth factor 21 [K22429]
  FGFR3 (105301871): fibroblast growth factor receptor 3 [K05094; EC 2.7.10.1]
  RAP1B (105302160): ras-related protein Rap-1b [K07836]
  EFNA2 (105302235): ephrin-A2 [K05462]
  FGF22 (105302250): fibroblast growth factor 22 [K04358]
  FLNA (105302494): filamin-A isoform X1 [K04437]
  DUSP9 (105302522): dual specificity protein phosphatase 9 [K18498; EC 3.1.3.16, 3.1.3.48]
  IRAK1 (105302526): interleukin-1 receptor-associated kinase 1 isoform X1 [K04730; EC 2.7.11.1]
  IKBKG (105302532): NF-kappa-B essential modulator [K07210]
  ERBB3 (105302594): receptor tyrosine-protein kinase erbB-3 [K05084; EC 2.7.10.1]
  MAP3K12 (105302651): mitogen-activated protein kinase kinase kinase 12 isoform X1 [K04423; EC 2.7.11.25]
  DUSP16 (105302795): dual specificity protein phosphatase 16 [K04459; EC 3.1.3.16, 3.1.3.48]
  NFATC1 (105303020): nuclear factor of activated T-cells, cytoplasmic 1 [K04446]
  MAPK8IP3 (105303314): C-Jun-amino-terminal kinase-interacting protein 3 isoform X10 [K04436]
  CACNA1H (105303376): voltage-dependent T-type calcium channel subunit alpha-1H [K04855]
  JUN (105303436): transcription factor AP-1 [K04448]
  MAPT (105303449): microtubule-associated protein tau isoform X1 [K04380]
  MAP3K14 (105303461): mitogen-activated protein kinase kinase kinase 14 [K04466; EC 2.7.11.25]
  DUSP3 (105303507): dual specificity protein phosphatase 3 [K17614; EC 3.1.3.16, 3.1.3.48]
  RASGRF2 (105303773): ras-specific guanine nucleotide-releasing factor 2 [K12326]
  AKT1 (105303899): RAC-alpha serine/threonine-protein kinase [K04456; EC 2.7.11.1]
  PTPN5 (105303912): tyrosine-protein phosphatase non-receptor type 5 isoform X1 [K18018; EC 3.1.3.48]
  MEF2C (105303959): myocyte-specific enhancer factor 2C isoform X1 [K04454]
  IL1A (105303981): interleukin-1 alpha [K04383]
  IL1B (105303982): interleukin-1 beta [K04519]
  MAP2K3 (105304165): dual specificity mitogen-activated protein kinase kinase 3 [K04432; EC 2.7.12.2]
  105304362: voltage-dependent calcium channel alpha-2/delta-3 [K04860]
  CACNA1D (105304363): LOW QUALITY PROTEIN: voltage-dependent L-type calcium channel subunit alpha-1D [K04851]
  TAOK2 (105304558): serine/threonine-protein kinase TAO2 isoform X2 [K04429; EC 2.7.11.1]
  MAPK3 (105304566): mitogen-activated protein kinase 3 isoform X1 [K04371; EC 2.7.11.24]
  CHUK (105304619): inhibitor of nuclear factor kappa-B kinase subunit alpha isoform X1 [K04467; EC 2.7.11.10]
  FGF8 (105304647): fibroblast growth factor 8 isoform X1 [K04358]
  RASA1 (105304708): ras GTPase-activating protein 1 [K04352]
  ANGPT2 (105305272): angiopoietin-2 [K05466]
  105305304: heat shock 70 kDa protein 1-like [K03283]
  TNF (105305325): tumor necrosis factor [K03156]
  ARAF (105305459): serine/threonine-protein kinase A-Raf isoform X8 [K08845; EC 2.7.11.1]
  ELK1 (105305461): ETS domain-containing protein Elk-1 isoform X1 [K04375]
  ANGPT4 (105305482): angiopoietin-4 [K05467]
  ECSIT (105305632): evolutionarily conserved signaling intermediate in Toll pathway, mitochondrial [K04405]
  MAP3K4 (105305679): mitogen-activated protein kinase kinase kinase 4 isoform X1 [K04428; EC 2.7.11.25]
  TRADD (105305700): tumor necrosis factor receptor type 1-associated DEATH domain protein [K03171]
  NFATC3 (105305747): nuclear factor of activated T-cells, cytoplasmic 3 isoform X1 [K17333]
  HRAS (105305933): GTPase HRas isoform X1 [K02833]
  MECOM (105305980): MDS1 and EVI1 complex locus protein EVI1 [K04462; EC 2.1.1.367]
  105306141: epidermal growth factor receptor-like [K04361; EC 2.7.10.1]
  IL1RAP (105306481): interleukin-1 receptor accessory protein isoform X1 [K04723]
  MAP2K2 (105306744): dual specificity mitogen-activated protein kinase kinase 2 [K04369; EC 2.7.12.2]
  DUSP2 (105306817): dual specificity protein phosphatase 2 [K04459; EC 3.1.3.16, 3.1.3.48]
  CD14 (105306974): monocyte differentiation antigen CD14 [K04391]
  NR4A1 (105307011): nuclear receptor subfamily 4 group A member 1 [K04465]
  105307123: fibroblast growth factor 19 [K22603]
  105307127: fibroblast growth factor 19 [K22603]
  GNG14 (105307158): putative guanine nucleotide-binding protein G(I)/G(S)/G(O) subunit gamma-14 [K04347]
  CACNA1A (105307194): voltage-dependent P/Q-type calcium channel subunit alpha-1A [K04344]
  105307369: ribosomal protein S6 kinase alpha-2-like [K04373; EC 2.7.11.1]
  DDIT3 (105307377): DNA damage-inducible transcript 3 protein isoform X1 [K04452]
  INSR (105307438): insulin receptor [K04527; EC 2.7.10.1]
  HSPA8 (105307477): heat shock cognate 71 kDa protein [K03283]
  ERBB2 (105307498): receptor tyrosine-protein kinase erbB-2 [K05083; EC 2.7.10.1]
  MAP2K7 (105307700): dual specificity mitogen-activated protein kinase kinase 7 [K04431; EC 2.7.12.2]
  105307777: vascular endothelial growth factor receptor kdr-like [K05096; EC 2.7.10.1]
  MAP3K13 (105307825): mitogen-activated protein kinase kinase kinase 13 [K04422; EC 2.7.11.25]
  TGFB1 (105307945): transforming growth factor beta-1 [K13375]
  105308283: mitogen-activated protein kinase 11 isoform X2 [K04441; EC 2.7.11.24]
  MAPK8IP2 (105308290): C-Jun-amino-terminal kinase-interacting protein 2 [K04435]
  MAX (105308374): protein max isoform X1 [K04453]
  CACNB1 (105308383): voltage-dependent L-type calcium channel subunit beta-1 isoform X1 [K04862]
  PRKACA (105308501): cAMP-dependent protein kinase catalytic subunit alpha [K04345; EC 2.7.11.11]
  DUSP8 (105308545): dual specificity protein phosphatase 8 [K04459; EC 3.1.3.16, 3.1.3.48]
  TEK (105308731): angiopoietin-1 receptor isoform X1 [K05121; EC 2.7.10.1]
  PPM1A (105308782): protein phosphatase 1A [K04457; EC 3.1.3.16]
  CACNG3 (105308817): voltage-dependent calcium channel gamma-3 subunit [K04868]
  105308818: protein kinase C beta type [K19662; EC 2.7.11.13]
  MAP3K9 (105308820): mitogen-activated protein kinase kinase kinase 9 isoform X1 [K04417; EC 2.7.11.25]
  FGF16 (105308889): fibroblast growth factor 16 [K04358]
  MAPKAPK2 (105308925): MAP kinase-activated protein kinase 2 isoform X1 [K04443; EC 2.7.11.1]
  105308953: Ras-related protein M-Ras [K07831]
  CACNA1F (105309056): voltage-dependent L-type calcium channel subunit alpha-1F isoform X1 [K04853]
  RET (105309193): proto-oncogene tyrosine-protein kinase receptor Ret isoform X4 [K05126; EC 2.7.10.1]
  PRKCG (105309462): protein kinase C gamma type [K19663; EC 2.7.11.13]
  CACNG7 (105309463): voltage-dependent calcium channel gamma-7 subunit [K04872]
  CACNG6 (105309464): voltage-dependent calcium channel gamma-6 subunit isoform X1 [K04871]
  CACNG8 (105309480): voltage-dependent calcium channel gamma-8 subunit [K04873]
  SOS2 (105309535): son of sevenless homolog 2 [K03099]
  NFKB2 (105309663): nuclear factor NF-kappa-B p100 subunit isoform X1 [K04469]
  MAP2K5 (105309698): dual specificity mitogen-activated protein kinase kinase 5 isoform X1 [K04463; EC 2.7.12.2]
  MAP2K1 (105309827): dual specificity mitogen-activated protein kinase kinase 1 isoform X1 [K04368; EC 2.7.12.2]
  105309888: fibroblast growth factor [K04358]
  PAK2 (105310172): serine/threonine-protein kinase PAK 2 [K04410; EC 2.7.11.1]
  105310642: interleukin-1 receptor-associated kinase 1-like [K04730; EC 2.7.11.1]
  IGF1 (105310714): insulin-like growth factor I isoform X3 [K05459]
  105310803: fms-related tyrosine kinase 3 ligand [K05454]
  FGF4 (105311363): fibroblast growth factor 4 [K04358]
  CACNG2 (105311392): voltage-dependent calcium channel gamma-2 subunit [K04867]
  RAC2 (105311532): ras-related C3 botulinum toxin substrate 2 isoform X2 [K07860]
  105311595: neurturin [K25414]

Compounds on the reference map, across all species:
Calcium cation; Diacylglycerol; Lipopolysaccharide; 3',5'-Cyclic AMP; D-myo-Inositol 1,4,5-trisphosphate

Diseases:
  Short-rib thoracic dysplasia (H02157)

Related pathways:
  Phosphatidylinositol signaling system; Cell cycle; p53 signaling pathway; Apoptosis; Wnt signaling pathway; TNF signaling pathway
